One subsystem of EMBL GEMs Niameybacter massiliensis Mt14, a genome-scale metabolic model of Niameybacter massiliensis Mt14: 6 reactions and 1 gene.
The model file names no subsystems; reactions are grouped by the subsystem or pathway that their identifiers have in BiGG, VMH, KEGG or MetaCyc, so a group may be only a fragment of its pathway.

1. 3 Hydroxyacyl ACPCoA Transacylase
   (R)-3-Hydroxytetradecanoyl-[acyl-carrier protein] + CoA <-> Acyl carrier protein + (R)-3-hydroxytetradecanoyl-coa  (cytosol)

2. 3 Hydroxyacyl ACPCoA Transacylase
   (R)-3-Hydroxyhexanoyl-[acyl-carrier protein] + CoA <-> Acyl carrier protein + (R)-Hydroxyhexanoyl-CoA  (cytosol)

3. 3 Hydroxyacyl ACPCoA Transacylase
   (R)-3-Hydroxyoctanoyl-[acyl-carrier protein] + CoA <-> Acyl carrier protein + (R)-Hydroxyoctanoyl-CoA  (cytosol)

4. 3R  3 Hydroxyacyl CoANADP oxidoreductase, EC 1.1.1.36
   3-Oxooctanoyl-CoA + H+ + NADPH <-> NADP+ + (R)-Hydroxyoctanoyl-CoA  (cytosol)
   Genes: WP_053983268.1

5. 3R  3 Hydroxyacyl CoANADP oxidoreductase, EC 1.1.1.36
   3-Oxohexanoyl-CoA + H+ + NADPH <-> NADP+ + (R)-Hydroxyhexanoyl-CoA  (cytosol)
   Genes: WP_053983268.1

6. 3R  3 Hydroxyacyl CoANADP oxidoreductase, EC 1.1.1.36
   3-Oxotetradecanoyl-CoA + H+ + NADPH <-> NADP+ + (R)-3-hydroxytetradecanoyl-coa  (cytosol)
   Genes: WP_053983268.1

Subsystem: PHAs Metabolism